Organism: Rodentolepis nana. Proteins placed by automatic annotation (unreviewed entries).

Sub-pathway: D-ribose 5-phosphate from beta-D-ribopyranose
Step 2 of 2: ribokinase (EC 2.7.1.15). Genes: HNAJ_LOCUS3175 (A0A0R3T7Y8), HNAJ_LOCUS3352 (A0A0R3T8G5)
  D-ribose + ATP = D-ribose 5-phosphate + ADP + H(+) [RHEA:13697]

Pathway: D-ribose degradation (carbohydrate metabolism) in Rodentolepis nana.
